A KEGG organism pathway
Organism: Canis lupus familiaris (dog) (Eukaryotes > Animals > Mammals > Carnivora)
The steps and any description are KEGG's general ones. This genome's genes are matched to them by orthology.

[Genes]
- AMPD2 (479913): AMP deaminase 2 isoform X4 [K01490; EC 3.5.4.6]
- AMPD1 (606901): LOW QUALITY PROTEIN: AMP deaminase 1 [K01490; EC 3.5.4.6]
- ATP1A1 (403992): sodium/potassium-transporting ATPase subunit alpha-1 [K01539; EC 7.2.2.13]
- ATP1A2 (488636): sodium/potassium-transporting ATPase subunit alpha-2 isoform X3 [K01539; EC 7.2.2.13]
- ATP1A3 (612463): sodium/potassium-transporting ATPase subunit alpha-3 isoform X1 [K01539; EC 7.2.2.13]
- ATP1B1 (403966): sodium/potassium-transporting ATPase subunit beta-1 [K01540]
- ATP1B3 (477098): sodium/potassium-transporting ATPase subunit beta-3 [K01540]
- ATP1B4 (481036): protein ATP1B4 isoform X2 [K01540]
- ATP1B2 (489479): sodium/potassium-transporting ATPase subunit beta-2 isoform X2 [K01540]
- ENO2 (100856683): gamma-enolase isoform X2 [K01689; EC 4.2.1.11]
- ENO3 (479469): beta-enolase isoform X2 [K01689; EC 4.2.1.11]
- ENO1 (479597): alpha-enolase [K01689; EC 4.2.1.11]
- FMN2 (490366): LOW QUALITY PROTEIN: formin-2 isoform X5 [K02184]
- DAAM2 (481783): disheveled-associated activator of morphogenesis 2 isoform X1 [K04512]
- DAAM1 (490714): disheveled-associated activator of morphogenesis 1 isoform X1 [K04512]
- COMP (476665): cartilage oligomeric matrix protein [K04659]
- THBS2 (484087): thrombospondin-2 precursor [K04659]
- THBS4 (488930): thrombospondin-4 [K04659]
- THBS3 (610359): thrombospondin-3 isoform X1 [K04659]
- DCN (403904): decorin precursor [K04660]
- LAMA2 (100683420): laminin subunit alpha-2 isoform X1 [K05637]
- LAMA1 (102156629): laminin subunit alpha-1 [K05637]
- ACTB (403580): actin, cytoplasmic 1 [K05692]
- ACTG1 (442937): actin, gamma 1 [K05692]
- ACTG1 (475923): actin, cytoplasmic 2 [K05692]
- VCL (479252): vinculin isoform X14 [K05700]
- FN1 (403845): fibronectin [K05717]
- ITGB1 (477956): integrin beta-1 isoform X1 [K05719]
- MYL1 (478896): myosin light chain 1\/3, skeletal muscle isoform isoform X3 [K05738]
- DIAPH1 (100684883): protein diaphanous homolog 1 isoform X2 [K05740]
- DIAPH2 (480977): K05741 diaphanous 2 [K05741]
- DIAPH3 (485474): diaphanous homolog 3 (Drosophila) [K05745]
- TNNC1 (476595): troponin C, slow skeletal and cardiac muscles [K05865]
- SPTAN1 (403484): spectrin alpha chain, non-erythrocytic 1 isoform X2 [K06114]
- SPTBN1 (403743): spectrin beta chain, non-erythrocytic 1 isoform X3 [K06115]
- SPTBN4 (484499): spectrin beta chain, non-erythrocytic 4 isoform X1 [K06115]
- SPTBN5 (487513): spectrin beta chain, non-erythrocytic 5 isoform X1 [K06115]
- COL1A1 (403651): collagen alpha-1(I) chain precursor [K06236]
- COL1A2 (403824): collagen alpha-2(I) chain precursor [K06236]
- COL4A5 (403466): collagen alpha-5(IV) chain precursor [K06237]
- COL4A1 (403496): collagen alpha-1(IV) chain isoform X3 [K06237]
- COL4A6 (403840): collagen alpha-6(IV) chain isoform X1 [K06237]
- COL4A4 (403841): collagen alpha-4(IV) chain [K06237]
- COL4A3 (403842): collagen alpha-3(IV) chain [K06237]
- COL4A2 (403843): collagen alpha-2(IV) chain isoform X1 [K06237]
- COL6A2 (100856491): collagen alpha-2(VI) chain isoform X1 [K06238]
- COL6A3 (403582): collagen alpha-3(VI) chain precursor [K06238]
- COL6A1 (403668): collagen alpha-1(VI) chain [K06238]
- COL6A5 (485659): collagen alpha-5(VI) chain isoform X2 [K06238]
- 610614: collagen alpha-4(VI) chain-like isoform X4 [K06238]
- COL6A6 (610649): collagen alpha-6(VI) chain isoform X1 [K06238]
- AGRN (479574): agrin isoform X11 [K06254]
- HSPG2 (403440): basement membrane-specific heparan sulfate proteoglycan core protein isoform X1 [K06255]
- SDC1 (482986): syndecan-1 isoform X1 [K06257]
- DAG1 (476623): dystroglycan precursor [K06265]
- TLN1 (100856393): talin-1 isoform X4 [K06271]
- TLN2 (478331): talin-2 isoform X1 [K06271]
- ZYX (482736): zyxin isoform X1 [K06273]
- ITGA2B (403789): integrin alpha-IIb [K06476]
- ITGA1 (489210): integrin alpha-1 [K06480]
- ITGA2 (489208): integrin alpha-2 [K06481]
- ITGA3 (491074): integrin alpha-3 [K06482]
- ITGA4 (488429): integrin alpha-4 isoform X1 [K06483]
- ITGA5 (486493): integrin alpha-5 isoform X1 [K06484]
- ITGA6 (100856563): integrin alpha-6 isoform X1 [K06485]
- ITGAV (488437): integrin alpha-V isoform X5 [K06487]
- ITGB3 (403788): integrin beta-3 precursor [K06493]
- ITGB4 (483318): integrin beta-4 isoform X1 [K06525]
- ITGA7 (481097): integrin alpha-7 isoform X6 [K06583]
- ITGA8 (487119): integrin alpha-8 [K06584]
- ITGA9 (477021): integrin alpha-9 [K06585]
- ITGA10 (608287): integrin alpha-10 isoform X5 [K06586]
- ITGA11 (478353): integrin alpha-11 isoform X1 [K06587]
- ITGB5 (608977): integrin beta-5 [K06588]
- ITGB6 (488368): integrin beta-6 isoform X3 [K06589]
- ITGB7 (477598): integrin beta-7 isoform X1 [K06590]
- ITGB8 (475253): integrin beta-8 isoform X1 [K06591]
- VCAN (488922): versican core protein isoform X1 [K06793]
- FBN1 (478293): fibrillin-1 precursor [K06825]
- NID2 (480322): nidogen-2 isoform X2 [K06826]
- NID1 (488958): nidogen-1 [K06826]
- DSG2 (490500): desmoglein-2 [K07597]
- DSC2 (403860): desmocollin-2 isoform X2 [K07601]
- VIM (477991): vimentin [K07606]
- 607206: LOW QUALITY PROTEIN: vimentin-like isoform X1 [K07606]
- DES (497091): desmin [K07610]
- LMNB1 (474663): lamin-B1 isoform X2 [K07611]
- LMNB2 (485070): lamin-B2 isoform X3 [K07611]
- BGN (403905): biglycan precursor [K08118]
- COL9A1 (481873): collagen alpha-1(IX) chain isoform X1 [K08131]
- COL9A2 (607609): collagen alpha-2(IX) chain precursor [K08131]
- COL9A3 (612430): collagen alpha-3(IX) chain precursor [K08131]
- CAPN3 (100856545): calpain-3 isoform X1 [K08573; EC 3.4.22.54]
- ANK2 (487908): ankyrin-2 isoform X2 [K09255]
- ANK3 (479215): ankyrin-3 isoform X1 [K09259]
- TPM3 (480137): tropomyosin alpha-3 chain [K09290]
- 489252: LOW QUALITY PROTEIN: tropomyosin alpha-3 chain-like [K09290]
- 491979: LOW QUALITY PROTEIN: tropomyosin alpha-3 chain-like [K09290]
- CSRP2 (111098871): cysteine and glycine-rich protein 2 [K09377]
- CSRP1 (607054): cysteine and glycine-rich protein 1 isoform X1 [K09377]
- CSRP3 (610946): cysteine and glycine-rich protein 3 [K09377]
- JUP (480522): junction plakoglobin [K10056]
- MYL2 (403614): myosin regulatory light chain 2, ventricular/cardiac muscle isoform [K10351]
- MYH14 (100688336): myosin-14 isoform X3 [K10352]
- MYH10 (479497): myosin-10 isoform X6 [K10352]
- MYH11 (479836): myosin-11 isoform X1 [K10352]
- MYH9 (481280): myosin-9 [K10352]
- ACTA1 (488984): actin, alpha skeletal muscle [K10354]
- CAPZA1 (475857): F-actin-capping protein subunit alpha-1 [K10364]
- CAPZA3 (477680): F-actin-capping protein subunit alpha-3 [K10364]
- CAPZA2 (503863): F-actin-capping protein subunit alpha-2 [K10364]
- 612266: LOW QUALITY PROTEIN: F-actin-capping protein subunit alpha-1-like isoform X3 [K10364]
- CAPZB (478209): F-actin-capping protein subunit beta isoform X2 [K10365]
- DMD (606758): dystrophin [K10366]
- TMOD1 (474771): tropomodulin-1 isoform X1 [K10370]
- TMOD2 (478309): tropomodulin-2 [K10370]
- TMOD4 (483194): tropomodulin-4 isoform X1 [K10370]
- TMOD3 (487554): tropomodulin-3 isoform X2 [K10370]
- TNNI1 (100685160): troponin I, slow skeletal muscle isoform X2 [K10371]
- TNNT1 (476383): troponin T, slow skeletal muscle isoform X1 [K10372]
- TPM1 (478332): tropomyosin alpha-1 chain isoform X7 [K10373]
- TPM2 (481598): tropomyosin beta chain isoform X1 [K10374]
- TPM4 (609879): tropomyosin alpha-4 chain isoform X3 [K10375]
- DSP (488207): desmoplakin isoform X2 [K10381]
- PLEC (482083): plectin isoform X22 [K10388]
- TRIM54 (475701): tripartite motif-containing protein 54 isoform X1 [K10653]
- TRIM55 (486976): tripartite motif-containing protein 55 isoform X6 [K10654]
- TRIM63 (487362): E3 ubiquitin-protein ligase TRIM63 isoform X2 [K10655; EC 2.3.2.27]
- TNNC2 (485899): troponin C, skeletal muscle [K12042]
- TNNI2 (475995): troponin I, fast skeletal muscle [K12043]
- TNNI3 (403566): troponin I, cardiac muscle [K12044]
- TNNT2 (403532): troponin T, cardiac muscle [K12045]
- TNNT3 (475996): troponin T, fast skeletal muscle isoform X1 [K12046]
- ACTC1 (478250): actin, alpha cardiac muscle 1 [K12314]
- ACTG2 (475792): actin, gamma-enteric smooth muscle [K12315]
- MYBPC1 (475442): myosin-binding protein C, slow-type isoform X1 [K12557]
- MYBPC2 (476404): myosin-binding protein C, fast-type isoform X1 [K12558]
- SGCD (612079): delta-sarcoglycan [K12563]
- SGCG (486043): gamma-sarcoglycan [K12564]
- SGCA (609265): alpha-sarcoglycan [K12565]
- SGCB (611066): beta-sarcoglycan [K12566]
- TTN (478820): titin isoform X6 [K12567; EC 2.7.11.1]
- MYBPC3 (483624): myosin-binding protein C, cardiac-type [K12568]
- EMD (492249): emerin [K12569]
- LMNA (480124): lamin [K12641]
- PKP2 (486613): plakophilin 2 [K12642]
- MYL3 (476644): myosin light chain 3 isoform X2 [K12749]
- MYL4 (480490): myosin light chain 4 [K12750]
- MYL5 (479135): myosin light chain 5 isoform X1 [K12753]
- MYL7 (100683291): myosin regulatory light chain 2, atrial isoform [K12754]
- MYL9 (485856): myosin regulatory light polypeptide 9 [K12755]
- MYL11 (479772): myosin regulatory light chain 2, skeletal muscle isoform [K12758]
- ELN (607775): elastin isoform X2 [K14211]
- FHL1 (492162): four and a half LIM domains protein 1 isoform X1 [K14365]
- FHL2 (474544): four and a half LIM domains protein 2 isoform X1 [K14380]
- SDC3 (487323): syndecan-3 isoform X1 [K16337]
- SDC4 (485893): syndecan-4 [K16338]
- THBS1 (487486): thrombospondin-1 [K16857]
- FBLN1 (474468): fibulin-1 isoform X16 [K17307]
- FBLN2 (484634): fibulin-2 isoform X1 [K17307]
- OBSCN (482206): obscurin isoform X21 [K17531; EC 2.7.11.1]
- MYH7 (403807): myosin-7 [K17751]
- 476149: LOW QUALITY PROTEIN: nebulin [K18267]
- SYNE1 (484037): nesprin-1 isoform X1 [K19326]
- SYNE2 (490729): nesprin-2 isoform X19 [K19346]
- SUN1 (480806): SUN domain-containing protein 1 isoform X1 [K19347]
- SUN2 (481250): SUN domain-containing protein 2 isoform X2 [K19347]
- LBR (490391): delta(14)-sterol reductase LBR [K19532; EC 1.3.1.70]
- 106558412: collagen alpha-1(I) chain-like [K19720]
- COL3A1 (478835): collagen alpha-1(III) chain isoform X1 [K19720]
- COL11A1 (100685969): collagen alpha-1(XI) chain isoform X2 [K19721]
- COL27A1 (474811): collagen alpha-1(XXVII) chain isoform X1 [K19721]
- COL5A2 (478836): collagen alpha-2(V) chain isoform X1 [K19721]
- COL24A1 (479965): collagen alpha-1(XXIV) chain isoform X4 [K19721]
- COL5A1 (480684): LOW QUALITY PROTEIN: collagen alpha-1(V) chain isoform X2 [K19721]
- COL11A2 (481734): collagen alpha-2(XI) chain isoform X2 [K19721]
- COL5A3 (484961): collagen alpha-3(V) chain isoform X1 [K19721]
- PDLIM5 (478482): PDZ and LIM domain protein 5 isoform X1 [K19867]
- LDB3 (479269): LIM domain-binding protein 3 isoform X1 [K19867]
- PDLIM7 (611246): PDZ and LIM domain protein 7 isoform X2 [K19867]
- MYOT (100855693): myotilin isoform X2 [K19875]
- TCAP (608508): telethonin [K19879]
- ACTN2 (479191): actinin, alpha 2 [K21073]
- ACTN3 (483707): actinin, alpha 3 [K21073]
- ANKRD1 (477764): ankyrin repeat domain-containing protein 1 [K21433]
- ANKRD2 (486822): LOW QUALITY PROTEIN: ankyrin repeat domain-containing protein 2 [K21434]
- ANKRD23 (481344): ankyrin repeat domain-containing protein 23 [K21438]
- SYNE3 (490843): nesprin-3 isoform X1 [K21761]
- MYPN (489013): myopalladin isoform X1 [K22028]
- LMOD3 (476558): leiomodin-3 isoform X2 [K22030]
- LMOD1 (490237): leiomodin-1 [K22030]
- LMOD2 (609334): leiomodin-2 [K22030]
- SSPN (100684937): sarcospan [K22194]
- FBN2 (481491): fibrillin-2 [K23342]
- FBN3 (485006): fibrillin-3 [K23342]
- PDLIM1 (477779): PDZ and LIM domain protein 1 isoform X1 [K23353]
- PDLIM4 (481498): PDZ and LIM domain protein 4 isoform X4 [K23353]
- PDLIM3 (482907): PDZ and LIM domain protein 3 isoform X1 [K23353]
- PDLIM2 (486123): PDZ and LIM domain protein 2 [K23353]
- SPTBN2 (483706): spectrin beta chain, non-erythrocytic 2 isoform X2 [K23932]
- 476151: LOW QUALITY PROTEIN: formin-like protein 2 [K23957]
- FMNL3 (486555): formin-like protein 3 isoform X1 [K23957]
- FMNL1 (490927): formin-like protein 1 isoform X3 [K23957]
- INF2 (102153864): LOW QUALITY PROTEIN: inverted formin-2 isoform X8 [K23958]
- SNTA1 (485837): alpha-syntrophin [K24063]
- SNTB2 (479675): beta-syntrophin [K24064]
- SNTB1 (482030): beta-syntrophin [K24064]
- SYNPO2 (611023): synaptopodin-2 isoform X2 [K24066]
- MYH1 (100135061): myosin-1 [K24220]
- MYH8 (403808): myosin-8 [K24220]
- MYH7B (477206): myosin-7B isoform X1 [K24220]
- MYH4 (479502): myosin-4 [K24220]
- MYH15 (487967): myosin-15 [K24220]
- MYH13 (489503): myosin-13 isoform X1 [K24220]
- MYH3 (489504): myosin-3 [K24220]
- MYH2 (608242): myosin-2 [K24220]
- FHL3 (608080): four and a half LIM domains protein 3 [K24414]
- NRAP (477823): nebulin-related-anchoring protein isoform X1 [K24421]
- MYBPH (490223): myosin-binding protein H [K24494]
- MYBPHL (611839): myosin-binding protein H-like isoform X1 [K24494]
- MYOM1 (480191): myomesin-1 isoform X3 [K24495]
- MYOM3 (487372): myomesin-3 [K24495]
- MYOM2 (491446): myomesin-2 isoform X1 [K24495]
- NEBL (477974): nebulette isoform X2 [K25865]
- MYOZ2 (478524): myozenin-2 [K26050]
- MYOZ1 (479250): myozenin-1 [K26050]
- MYOZ3 (610340): myozenin-3 isoform X1 [K26050]
- DTNA (490488): dystrobrevin alpha [K26998]
- SGCE (475233): epsilon-sarcoglycan [K27061]
- SGCZ (482890): zeta-sarcoglycan [K27062]
- XIRP2 (478778): xin actin-binding repeat-containing protein [K27381]
- XIRP1 (485597): xin actin-binding repeat-containing protein [K27381]
- CKM (476435): creatine kinase M-type [K27382; EC 2.7.3.2]
- FLNC (482266): filamin C, gamma [K27393]
- TMEM43 (484637): transmembrane protein 43 [K27488]

Name of this pathway: Cytoskeleton in muscle cells - Canis lupus familiaris (dog)
KEGG pathway cfa04820
Class: Cellular Processes > Cell motility
